# Cell cycle organisation > DNA replication > elongation > DNA-tracking platform > PCNA sliding clamp loader complex > component RFC1

Organism: Medicago truncatula
Source: MapMan bin assignment (PLAZA 5.0)

Genes assigned to this bin (1):
- Medtr4g050180

Identifier: 13.2.3.4.2.1
Parent bin: Cell cycle organisation > DNA replication > elongation > DNA-tracking platform > PCNA sliding clamp loader complex
